# Protein homeostasis > proteolysis > protease inhibitor activities > Cystatin protease inhibitor

Organism: Lonicera japonica
Source: MapMan bin assignment (PLAZA 5.0)

Genes assigned to this bin (2):
- Lj2A411T30
- Lj7A492G19

Identifier: 19.4.6.5
Parent bin: Protein homeostasis > proteolysis > protease inhibitor activities
